AGORA2 Propionibacterium acidifaciens F0233: Glycerophospholipid metabolism
Organism: Propionibacterium acidifaciens F0233
135 reactions and 21 genes.
Reactions are grouped by the subsystem they have in other AGORA2 strains.

1. 1-tetradecanoyl-sn-glycerol 3-phosphate O-acyltransferase (n-C12:0), EC 2.3.1.51
   1-acyl-sn-glycerol 3-phosphate(2-) + Dodecanoyl-ACP (n-C12:0ACP) → acyl carrier protein + 1,2-didodecanoyl-sn-glycerol 3-phosphate  (cytoplasm)
   Genes: HMPREF0682_RS08700 or HMPREF0682_RS13520 or HMPREF0682_RS02260
   MetaNetX MNXR68311

2. 2-methylbutanoyl-CoA[acyl-carrier-protein] transferase, EC 2.3.1.180
   2-methylbutanoyl-CoA(4-) + acyl carrier protein ⇌ 2-methylbutanoyl-ACP,2-methylbutyryl-ACP + CoA  (cytoplasm)
   Genes: HMPREF0682_RS05985 or HMPREF0682_RS02120 or HMPREF0682_RS01480
   MetaNetX MNXR53357

3. 14-methyl-hexa-decanoyl-ACP[acyl-carrier-protein] transferase, EC 2.3.1.180
   14-methyl-hexa-decanoyl-ACP + CoA ⇌ acyl carrier protein + fa12coa,Anteiso-C17:0 CoA Anteisoheptadecanoyl-CoA  (cytoplasm)
   Genes: HMPREF0682_RS05985 or HMPREF0682_RS01480 or HMPREF0682_RS02120
   MetaNetX MNXR53361

4. 12-methyl-tetra-decanoyl-ACP[acyl-carrier-protein] transferase, EC 2.3.1.180
   12-methyl-tetra-decanoyl-ACP + CoA ⇌ acyl carrier protein + fa4coa,Anteiso-C15:0 CoA Anteisopentadecanoyl-CoA  (cytoplasm)
   Genes: HMPREF0682_RS05985 or HMPREF0682_RS02120 or HMPREF0682_RS01480
   MetaNetX MNXR53360

5. 2-methylpropionyl-CoA[acyl-carrier-protein] transferase, EC 2.3.1.180
   acyl carrier protein + isobutyryl-CoA(4-) ⇌ 2-methylpropionyl-ACP,isobutyryl-ACP + CoA  (cytoplasm)
   Genes: HMPREF0682_RS02120 or HMPREF0682_RS01480 or HMPREF0682_RS05985
   MetaNetX MNXR53359

6. 14-methyl-pentadecanoyl-ACP[acyl-carrier-protein] transferase, EC 2.3.1.180
   14-methyl-pentadecanoyl-ACP + CoA ⇌ acyl carrier protein + fa6coa,Iso-C16:0 CoA Isohexadecanoyl-CoA  (cytoplasm)
   Genes: HMPREF0682_RS05985 or HMPREF0682_RS01480 or HMPREF0682_RS02120
   MetaNetX MNXR53365

7. 15-methyl-hexa-decanoyl-ACP[acyl-carrier-protein] transferase, EC 2.3.1.180
   15-methyl-hexa-decanoyl-ACP + CoA ⇌ acyl carrier protein + fa11coa, Iso-C17:0 CoA Isoheptadecanoyl-CoA  (cytoplasm)
   Genes: HMPREF0682_RS01480 or HMPREF0682_RS02120 or HMPREF0682_RS05985
   MetaNetX MNXR53363

8. 13-methyl-tetra-decanoyl-ACP[acyl-carrier-protein] transferase, EC 2.3.1.180
   13-methyl-tetra-decanoyl-ACP + CoA ⇌ acyl carrier protein + fa3coa,Iso-C15:0 CoA Isopentadecanoyl-CoA  (cytoplasm)
   Genes: HMPREF0682_RS02120 or HMPREF0682_RS01480 or HMPREF0682_RS05985
   MetaNetX MNXR53362

9. 12-methyl-tridecanoyl-ACP[acyl-carrier-protein] transferase, EC 2.3.1.180
   12-methyl-tridecanoyl-ACP + CoA ⇌ acyl carrier protein + fa1coa,Iso-C14:0 CoA Isotetradecanoyl-CoA  (cytoplasm)
   Genes: HMPREF0682_RS05985 or HMPREF0682_RS01480 or HMPREF0682_RS02120
   MetaNetX MNXR53364

10. 3-methylbutanoyl-CoA[acyl-carrier-protein] transferase, EC 2.3.1.180
   acyl carrier protein + Isovaleryl-CoA ⇌ 3-methylbutanoyl-ACP,isovaleryl-ACP + CoA  (cytoplasm)
   Genes: HMPREF0682_RS05985 or HMPREF0682_RS01480 or HMPREF0682_RS02120
   MetaNetX MNXR53358

11. hexadecanoyl-ACP[acyl-carrier-protein] transferase, EC 2.3.1.180
   CoA + Palmitoyl-ACP (n-C16:0ACP) ⇌ acyl carrier protein + Palmitoyl-CoA (n-C16:0CoA)  (cytoplasm)
   Genes: HMPREF0682_RS05985 or HMPREF0682_RS02120 or HMPREF0682_RS01480
   MetaNetX MNXR78083

12. stearyl-ACP[acyl-carrier-protein] transferase, EC 2.3.1.180
   CoA + Octadecanoyl-ACP (n-C18:0ACP) ⇌ acyl carrier protein + Stearoyl-CoA (n-C18:0CoA)  (cytoplasm)
   Genes: HMPREF0682_RS01480 or HMPREF0682_RS02120 or HMPREF0682_RS05985
   MetaNetX MNXR53368

13. tetradecanoyl-ACP[acyl-carrier-protein] transferase, EC 2.3.1.180
   CoA + Myristoyl-ACP (n-C14:0ACP) ⇌ acyl carrier protein + Tetradecanoyl-CoA (n-C14:0CoA)  (cytoplasm)
   Genes: HMPREF0682_RS02120 or HMPREF0682_RS01480 or HMPREF0682_RS05985
   MetaNetX MNXR53366

14. myristoyl-1-acylglycerol-3-phosphate O-acyltransferase, EC 2.3.1.51
   1-tetradecanoyl-sn-glycerol 3-phosphate + Tetradecanoyl-CoA (n-C14:0CoA) → CoA + 1,2-ditetradecanoyl-sn-glycerol 3-phosphate  (cytoplasm)
   Genes: HMPREF0682_RS08700 or HMPREF0682_RS13520 or HMPREF0682_RS02260
   MetaNetX MNXR94333

15. CDP-diacylglycerol synthetase (n-C14:0), EC 2.7.7.41
   CTP + H+ + 1,2-ditetradecanoyl-sn-glycerol 3-phosphate → CDP-1,2-ditetradecanoylglycerol + Diphosphate  (cytoplasm)
   Genes: HMPREF0682_RS00695
   MetaNetX MNXR82152

16. Phosphatidylglycerol synthase (n-C14:0), EC 2.7.8.5
   CDP-1,2-ditetradecanoylglycerol + Glycerol 3-phosphate → CMP + H+ + Phosphatidylglycerophosphate (ditetradecanoyl, n-C14:0)  (cytoplasm)
   Genes: HMPREF0682_RS11440 or HMPREF0682_RS12630
   MetaNetX MNXR69693

17. stearoyl-1-acylglycerol-3-phosphate O-acyltransferase, EC 2.3.1.51
   1-octadecanoyl-sn-glycerol 3-phosphate + Stearoyl-CoA (n-C18:0CoA) → CoA + 1,2-dioctadecanoyl-sn-glycerol 3-phosphate  (cytoplasm)
   Genes: HMPREF0682_RS08700 or HMPREF0682_RS13520 or HMPREF0682_RS02260
   MetaNetX MNXR94334

18. CDP-diacylglycerol synthetase (n-C18:0), EC 2.7.7.41
   CTP + H+ + 1,2-dioctadecanoyl-sn-glycerol 3-phosphate → CDP-1,2-dioctadecanoylglycerol + Diphosphate  (cytoplasm)
   Genes: HMPREF0682_RS00695
   MetaNetX MNXR82154

19. Phosphatidylglycerol synthase (n-C18:0), EC 2.7.8.5
   CDP-1,2-dioctadecanoylglycerol + Glycerol 3-phosphate → CMP + H+ + Phosphatidylglycerophosphate (dioctadecanoyl, n-C18:0)  (cytoplasm)
   Genes: HMPREF0682_RS12630 or HMPREF0682_RS11440
   MetaNetX MNXR69698

20. phosphatidylglycerol phosphate phosphatase (n-C18:0), EC 3.1.3.27
   H2O + Phosphatidylglycerophosphate (dioctadecanoyl, n-C18:0) → Phosphatidylglycerol (dioctadecanoyl, n-C18:0) + phosphate  (cytoplasm)
   MetaNetX MNXR69686

21. stearoyl-cardiolipin synthase, EC 2.7.8.-
   2 Phosphatidylglycerol (dioctadecanoyl, n-C18:0) ⇌ cardiolipin (tetraoctadecanoyl, n-C18:0) + Glycerol  (cytoplasm)
   Genes: HMPREF0682_RS12235
   MetaNetX MNXR80555

22. myristoyl-cardiolipin synthase, EC 2.7.8.-
   2 Phosphatidylglycerol (ditetradecanoyl, n-C14:0) ⇌ cardiolipin (tetratetradecanoyl, n-C14:0) + Glycerol  (cytoplasm)
   Genes: HMPREF0682_RS12235
   MetaNetX MNXR94338

23. palmitoyl-cardiolipin synthase, EC 2.7.8.-
   2 Phosphatidylglycerol (dihexadecanoyl, n-C16:0) ⇌ cardiolipin (tetrahexadecanoyl, n-C16:0) + Glycerol  (cytoplasm)
   Genes: HMPREF0682_RS12235
   MetaNetX MNXR80553

24. anteisopentadecanoyl-cardiolipin synthase, EC 2.7.8.-
   2 Phosphatidylglycerol (12-methyl-tetradecanoyl, anteiso-C15) ⇌ cardiolipin (12-methyl-tetradecanoyl, anteiso-C15) + Glycerol  (cytoplasm)
   Genes: HMPREF0682_RS12235
   MetaNetX MNXR80560

25. anteisoheptadecanoyl-cardiolipin synthase, EC 2.7.8.-
   2 Phosphatidylglycerol (14-methyl-hexadecanoyl, anteiso-C17) ⇌ cardiolipin (14-methyl-hexadecanoyl, anteiso-C17) + Glycerol  (cytoplasm)
   Genes: HMPREF0682_RS12235
   MetaNetX MNXR80557

26. isotetradecanoyl-cardiolipin synthase, EC 2.7.8.-
   2 Phosphatidylglycerol (12-methyltridecanoyl, iso-C14) ⇌ cardiolipin (12-methyl-tridecanoyl, iso-C14) + Glycerol  (cytoplasm)
   Genes: HMPREF0682_RS12235
   MetaNetX MNXR80558

27. isopentadecanoyl-cardiolipin synthase, EC 2.7.8.-
   2 Phosphatidylglycerol (13-methyltetradecanoyl, iso-C15) ⇌ cardiolipin (13-methyl-tetradecanoyl, iso-C15) + Glycerol  (cytoplasm)
   Genes: HMPREF0682_RS12235
   MetaNetX MNXR80559

28. isohexadecanoyl-cardiolipin synthase, EC 2.7.8.-
   2 Phosphatidylglycerol (14-methylpentadecanoyl, iso-C16) ⇌ cardiolipin (14-methyl-pentadecanoyl, iso-C16) + Glycerol  (cytoplasm)
   Genes: HMPREF0682_RS12235
   MetaNetX MNXR80561

29. isoheptadecanoyl-cardiolipin synthase, EC 2.7.8.-
   2 Phosphatidylglycerol (15-methyl-hexadecanoyl, iso-C17) ⇌ cardiolipin (15-methyl-hexadecanoyl, iso-C17) + Glycerol  (cytoplasm)
   Genes: HMPREF0682_RS12235
   MetaNetX MNXR80556

30. Glycerol dehydrogenase, EC 1.1.1.6
   Glycerol + NAD+ → glycerone + H+ + NADH  (cytoplasm)
   Genes: HMPREF0682_RS04345
   MetaNetX MNXR69172

31. dihydroxyacetone kinase, EC 2.7.1.29
   ATP + glycerone → ADP + Dihydroxyacetone phosphate + H+  (cytoplasm)
   Genes: HMPREF0682_RS09585 or HMPREF0682_RS11720
   MetaNetX MNXR1537

32. Glycerol-3-Phosphate Dehydrogenase (NAD), EC 1.1.1.94
   Glycerol 3-phosphate + NAD+ ⇌ Dihydroxyacetone phosphate + H+ + NADH  (cytoplasm)
   Genes: HMPREF0682_RS00220
   MetaNetX MNXR2438

33. Glycerol Kinase, EC 2.7.1.30
   ATP + Glycerol → ADP + Glycerol 3-phosphate + H+  (cytoplasm)
   Genes: HMPREF0682_RS06485
   Rhea 21647; KEGG R00847; MetaNetX MNXR100348

34. anteisoheptadecanoyl-glycerol-3-phosphate O-acyltransferase, EC 2.3.1.15
   fa12coa,Anteiso-C17:0 CoA Anteisoheptadecanoyl-CoA + Glycerol 3-phosphate → 1-anteisoheptadecanoyl-sn-glycerol 3-phosphate (14-methyl-hexadecanoyl, anteiso-C17) + CoA  (cytoplasm)
   MetaNetX MNXR28663

35. anteisoheptadecanoyl-1-acylglycerol-3-phosphate O-acyltransferase, EC 2.3.1.51
   1-anteisoheptadecanoyl-sn-glycerol 3-phosphate (14-methyl-hexadecanoyl, anteiso-C17) + fa12coa,Anteiso-C17:0 CoA Anteisoheptadecanoyl-CoA → CoA + 1,2-dianteisoheptadecanoyl-sn-glycerol 3-phosphate (14-methyl-hexadecanoyl, anteiso-C17)  (cytoplasm)
   Genes: HMPREF0682_RS02260 or HMPREF0682_RS08700 or HMPREF0682_RS13520
   MetaNetX MNXR28671

36. anteisoheptadecanoyl-phosphatidate cytidylyltransferase, EC 2.7.7.41
   CTP + H+ + 1,2-dianteisoheptadecanoyl-sn-glycerol 3-phosphate (14-methyl-hexadecanoyl, anteiso-C17) → CDP-1,2-dianteisoheptadecanoylglycerol (14-methyl-hexadecanoyl, anteiso-C17) + Diphosphate  (cytoplasm)
   Genes: HMPREF0682_RS00695
   MetaNetX MNXR80502

37. anteisoheptadecanoyl-CDPdiacylglycerolsn-glycerol-3-phosphate 3-phosphatidyltransferase, EC 2.7.8.5
   CDP-1,2-dianteisoheptadecanoylglycerol (14-methyl-hexadecanoyl, anteiso-C17) + Glycerol 3-phosphate → CMP + H+ + Phosphatidylglycerophosphate (14-methyl-hexadecanoyl, anteiso-C17)  (cytoplasm)
   Genes: HMPREF0682_RS12630 or HMPREF0682_RS11440
   MetaNetX MNXR28717

38. anteisoheptadecanoyl-Phosphatidylglycerophosphate phosphohydrolase, EC 3.1.3.27
   H2O + Phosphatidylglycerophosphate (14-methyl-hexadecanoyl, anteiso-C17) → Phosphatidylglycerol (14-methyl-hexadecanoyl, anteiso-C17) + phosphate  (cytoplasm)
   MetaNetX MNXR28723

39. anteisoheptadecanoyl-CDPdiacylglycerol-serine O-phosphatidyltransferase, EC 2.7.8.8
   CDP-1,2-dianteisoheptadecanoylglycerol (14-methyl-hexadecanoyl, anteiso-C17) + L-serine → CMP + H+ + Phosphatidylserine (14-methyl-hexadecanoyl, anteiso-C17)  (cytoplasm)
   MetaNetX MNXR28684

40. anteisoheptadecanoyl-phosphatidylserine decarboxylase, EC 4.1.1.65
   H+ + Phosphatidylserine (14-methyl-hexadecanoyl, anteiso-C17) → CO2 + Phosphatidylethanolamine (14-methyl-hexadecanoyl, anteiso-C17)  (cytoplasm)
   MetaNetX MNXR28690

41. anteisoheptadecanoyl-phosphatidic acid phosphatase, EC 3.1.3.4
   H2O + 1,2-dianteisoheptadecanoyl-sn-glycerol 3-phosphate (14-methyl-hexadecanoyl, anteiso-C17) → 1,2-Dianteisoheptadecanoyl-sn-glycerol + phosphate  (cytoplasm)
   MetaNetX MNXR28696

42. anteisoheptadecanoyl-UDP-glucosyltransferase (monoglucosyl)
   1,2-Dianteisoheptadecanoyl-sn-glycerol + UDPglucose ⇌ H+ + Monoglucosyl-1,2 dianteisoheptadecanoylglycerol + UDP  (cytoplasm)
   MetaNetX MNXR80529

43. anteisoheptadecanoyl-UDP-glucosyltransferase (diglucosyl)
   Monoglucosyl-1,2 dianteisoheptadecanoylglycerol + UDPglucose ⇌ Diglucosyl-1,2 dianteisoheptadecanoylglycerol + H+ + UDP  (cytoplasm)
   MetaNetX MNXR80520

44. isoheptadecanoyl-glycerol-3-phosphate O-acyltransferase, EC 2.3.1.15
   Glycerol 3-phosphate + fa11coa, Iso-C17:0 CoA Isoheptadecanoyl-CoA → 1-isoheptadecanoyl-sn-glycerol 3-phosphate (15-methyl-hexadecanoyl, iso-C17) + CoA  (cytoplasm)
   MetaNetX MNXR28662

45. isoheptadecanoyl-1-acylglycerol-3-phosphate O-acyltransferase, EC 2.3.1.51
   1-isoheptadecanoyl-sn-glycerol 3-phosphate (15-methyl-hexadecanoyl, iso-C17) + fa11coa, Iso-C17:0 CoA Isoheptadecanoyl-CoA → CoA + 1,2-diisoheptadecanoyl-sn-glycerol 3-phosphate (15-methyl-hexadecanoyl, iso-C17)  (cytoplasm)
   Genes: HMPREF0682_RS08700 or HMPREF0682_RS13520 or HMPREF0682_RS02260
   MetaNetX MNXR28672

46. isoheptadecanoyl-phosphatidate cytidylyltransferase, EC 2.7.7.41
   CTP + H+ + 1,2-diisoheptadecanoyl-sn-glycerol 3-phosphate (15-methyl-hexadecanoyl, iso-C17) → CDP-1,2-diisoheptadecanoylglycerol (15-methyl-hexadecanoyl, iso-C17) + Diphosphate  (cytoplasm)
   Genes: HMPREF0682_RS00695
   MetaNetX MNXR80501

47. isoheptadecanoyl-CDPdiacylglycerolsn-glycerol-3-phosphate 3-phosphatidyltransferase, EC 2.7.8.5
   CDP-1,2-diisoheptadecanoylglycerol (15-methyl-hexadecanoyl, iso-C17) + Glycerol 3-phosphate → CMP + H+ + Phosphatidylglycerophosphate (15-methyl-hexadecanoyl, iso-C17)  (cytoplasm)
   Genes: HMPREF0682_RS12630 or HMPREF0682_RS11440
   MetaNetX MNXR28716

48. isoheptadecanoyl-Phosphatidylglycerophosphate phosphohydrolase, EC 3.1.3.27
   H2O + Phosphatidylglycerophosphate (15-methyl-hexadecanoyl, iso-C17) → Phosphatidylglycerol (15-methyl-hexadecanoyl, iso-C17) + phosphate  (cytoplasm)
   MetaNetX MNXR28722

49. isoheptadecanoyl-CDPdiacylglycerol-serine O-phosphatidyltransferase, EC 2.7.8.8
   CDP-1,2-diisoheptadecanoylglycerol (15-methyl-hexadecanoyl, iso-C17) + L-serine → CMP + H+ + Phosphatidylserine (15-methyl-hexadecanoyl, iso-C17)  (cytoplasm)
   MetaNetX MNXR28683

50. isoheptadecanoyl-phosphatidylserine decarboxylase, EC 4.1.1.65
   H+ + Phosphatidylserine (15-methyl-hexadecanoyl, iso-C17) → CO2 + Phosphatidylethanolamine (15-methyl-hexadecanoyl, iso-C17)  (cytoplasm)
   MetaNetX MNXR28689

51. isoheptadecanoyl-phosphatidic acid phosphatase, EC 3.1.3.4
   H2O + 1,2-diisoheptadecanoyl-sn-glycerol 3-phosphate (15-methyl-hexadecanoyl, iso-C17) → 1,2-Diisoheptadecanoyl-sn-glycerol + phosphate  (cytoplasm)
   MetaNetX MNXR28695

52. glycerol-3-phosphate cytidylyltransferase, EC 2.7.7.39
   CTP + Glycerol 3-phosphate + H+ → CDPglycerol + Diphosphate  (cytoplasm)
   MetaNetX MNXR99874

53. glycerol-3-phosphate dehydrogenase (NADP), EC 1.1.1.94
   Glycerol 3-phosphate + NADP+ → Dihydroxyacetone phosphate + H+ + NADPH  (cytoplasm)
   Genes: HMPREF0682_RS00220
   Rhea 11099; KEGG R00844; MetaNetX MNXR99877

54. glycerol-3-phosphate dehydrogenase (ubiquinone-8), EC 1.1.99.5
   Glycerol 3-phosphate + Ubiquinone-8 → Dihydroxyacetone phosphate + Ubiquinol-8  (cytoplasm)
   Genes: HMPREF0682_RS02025 and HMPREF0682_RS02030
   MetaNetX MNXR69074

55. glycerol-3-phosphate dehydrogenase (menaquinone-8), EC 1.1.99.5
   Glycerol 3-phosphate + Menaquinone 8 → Dihydroxyacetone phosphate + Menaquinol 8  (cytoplasm)
   Genes: HMPREF0682_RS02030 and HMPREF0682_RS02025
   MetaNetX MNXR26706

56. glycerol-3-phosphate dehydrogenase (demethylmenaquinone-8), EC 1.1.99.5
   2-Demethylmenaquinone 8 + Glycerol 3-phosphate → 2-Demethylmenaquinol 8 + Dihydroxyacetone phosphate  (cytoplasm)
   Genes: HMPREF0682_RS02025 and HMPREF0682_RS02030
   MetaNetX MNXR69075

57. glycerol 3 phosphate dehydrogenase FAD irreversible
   FAD + Glycerol 3-phosphate → Dihydroxyacetone phosphate + FADH2  (cytoplasm)
   Genes: HMPREF0682_RS02030 or HMPREF0682_RS02025

58. Phosphatidylglycerol synthase (n-C12:0), EC 2.7.8.5
   CDP-1,2-didodecanoylglycerol + Glycerol 3-phosphate → CMP + H+ + Phosphatidylglycerophosphate (didodecanoyl, n-C12:0)  (cytoplasm)
   Genes: HMPREF0682_RS12630 or HMPREF0682_RS11440
   MetaNetX MNXR69692

59. Phosphatidylglycerol synthase (n-C14:1), EC 2.7.8.5
   CDP-1,2-ditetradec-7-enoylglycerol + Glycerol 3-phosphate → CMP + H+ + Phosphatidylglycerophosphate (ditetradec-7-enoyl, n-C14:1)  (cytoplasm)
   Genes: HMPREF0682_RS11440 or HMPREF0682_RS12630
   MetaNetX MNXR69694

60. Phosphatidylglycerol synthase (n-C16:0), EC 2.7.8.5
   CDP-1,2-dihexadecanoylglycerol + Glycerol 3-phosphate → CMP + H+ + Phosphatidylglycerophosphate (dihexadecanoyl, n-C16:0)  (cytoplasm)
   Genes: HMPREF0682_RS11440 or HMPREF0682_RS12630
   MetaNetX MNXR69695

61. Phosphatidylglycerol synthase (n-C16:1), EC 2.7.8.5
   CDP-1,2-dihexadec-9-enoylglycerol + Glycerol 3-phosphate → CMP + H+ + Phosphatidylglycerophosphate (dihexadec-9-enoyl, n-C16:1)  (cytoplasm)
   Genes: HMPREF0682_RS11440 or HMPREF0682_RS12630
   MetaNetX MNXR69697

62. Phosphatidylglycerol synthase (n-C18:1), EC 2.7.8.5
   CDP-1,2-dioctadec-11-enoylglycerol + Glycerol 3-phosphate → CMP + H+ + Phosphatidylglycerophosphate (dioctadec-11-enoyl, n-C18:1)  (cytoplasm)
   Genes: HMPREF0682_RS12630 or HMPREF0682_RS11440
   MetaNetX MNXR69699

63. anteisopentadecanoyl-CDPdiacylglycerolsn-glycerol-3-phosphate 3-phosphatidyltransferase, EC 2.7.8.5
   CDP-1,2-dianteisopentadecanoylglycerol (12-methyl-tetradecanoyl, anteiso-C15) + Glycerol 3-phosphate → CMP + H+ + Phosphatidylglycerophosphate (12-methyl-tetradecanoyl, anteiso-C15)  (cytoplasm)
   Genes: HMPREF0682_RS12630 or HMPREF0682_RS11440
   MetaNetX MNXR28720

64. isotetradecanoyl-CDPdiacylglycerolsn-glycerol-3-phosphate 3-phosphatidyltransferase, EC 2.7.8.5
   CDP-1,2-diisotetradecanoylglycerol (12-methyl-tridecanoyl, iso-C14) + Glycerol 3-phosphate → CMP + H+ + Phosphatidylglycerophosphate (12-methyltridecanoyl, iso-C14)  (cytoplasm)
   Genes: HMPREF0682_RS12630 or HMPREF0682_RS11440
   MetaNetX MNXR28718

65. isopentadecanoyl-CDPdiacylglycerolsn-glycerol-3-phosphate 3-phosphatidyltransferase, EC 2.7.8.5
   CDP-1,2-diisopentadecanoylglycerol (13-methyl-tetradecanoyl, iso-C15) + Glycerol 3-phosphate → CMP + H+ + Phosphatidylglycerophosphate (13-methyltetradecanoyl, iso-C15)  (cytoplasm)
   Genes: HMPREF0682_RS12630 or HMPREF0682_RS11440
   MetaNetX MNXR28719

66. isohexadecanoyl-CDPdiacylglycerolsn-glycerol-3-phosphate 3-phosphatidyltransferase, EC 2.7.8.5
   CDP-1,2-diisohexadecanoylglycerol (14-methyl-pentadecanoyl, iso-C16) + Glycerol 3-phosphate → CMP + H+ + Phosphatidylglycerophosphate (14-methylpentadecanoyl, iso-C16)  (cytoplasm)
   Genes: HMPREF0682_RS12630 or HMPREF0682_RS11440
   MetaNetX MNXR28721

67. Phosphatidylserine syntase (n-C18:0), EC 2.7.8.8
   CDP-1,2-dioctadecanoylglycerol + L-serine → CMP + H+ + phosphatidylserine (dioctadecanoyl, n-C18:0)  (cytoplasm)
   MetaNetX MNXR69817

68. Phosphatidylserine decarboxylase (n-C18:0), EC 4.1.1.65
   H+ + phosphatidylserine (dioctadecanoyl, n-C18:0) → CO2 + phosphatidylethanolamine (dioctadecanoyl, n-C18:0)  (cytoplasm)
   MetaNetX MNXR69806

69. palmitoyl-1-acylglycerol-3-phosphate O-acyltransferase, EC 2.3.1.51
   1-hexadecanoyl-sn-glycerol 3-phosphate + Palmitoyl-CoA (n-C16:0CoA) → CoA + 1,2-dihexadecanoyl-sn-glycerol 3-phosphate  (cytoplasm)
   Genes: HMPREF0682_RS02260 or HMPREF0682_RS08700 or HMPREF0682_RS13520
   MetaNetX MNXR94332

70. CDP-diacylglycerol synthetase (n-C16:0), EC 2.7.7.41
   CTP + H+ + 1,2-dihexadecanoyl-sn-glycerol 3-phosphate → CDP-1,2-dihexadecanoylglycerol + Diphosphate  (cytoplasm)
   Genes: HMPREF0682_RS00695
   MetaNetX MNXR82153

71. isotetradecanoyl-1-acylglycerol-3-phosphate O-acyltransferase, EC 2.3.1.51
   1-isotetradecanoyl-sn-glycerol 3-phosphate (12-methyl-tridecanoyl, iso-C14) + fa1coa,Iso-C14:0 CoA Isotetradecanoyl-CoA → CoA + H+ + 1,2-diisotetradecanoyl-sn-glycerol 3-phosphate (12-methyl-tridecanoyl, iso-C14)  (cytoplasm)
   Genes: HMPREF0682_RS02260 or HMPREF0682_RS08700 or HMPREF0682_RS13520
   MetaNetX MNXR28673

72. isotetradecanoyl-phosphatidate cytidylyltransferase, EC 2.7.7.41
   CTP + H+ + 1,2-diisotetradecanoyl-sn-glycerol 3-phosphate (12-methyl-tridecanoyl, iso-C14) → CDP-1,2-diisotetradecanoylglycerol (12-methyl-tridecanoyl, iso-C14) + Diphosphate  (cytoplasm)
   Genes: HMPREF0682_RS00695
   MetaNetX MNXR80503

73. isopentadecanoyl-1-acylglycerol-3-phosphate O-acyltransferase, EC 2.3.1.51
   1-isopentadecanoyl-sn-glycerol 3-phosphate (13-methyl-tetradecanoyl, iso-C15) + fa3coa,Iso-C15:0 CoA Isopentadecanoyl-CoA → CoA + H+ + 1,2-diisopentadecanoyl-sn-glycerol 3-phosphate (13-methyl-tetradecanoyl, iso-C15)  (cytoplasm)
   Genes: HMPREF0682_RS02260 or HMPREF0682_RS08700 or HMPREF0682_RS13520
   MetaNetX MNXR28674

74. isopentadecanoyl-phosphatidate cytidylyltransferase, EC 2.7.7.41
   CTP + H+ + 1,2-diisopentadecanoyl-sn-glycerol 3-phosphate (13-methyl-tetradecanoyl, iso-C15) → CDP-1,2-diisopentadecanoylglycerol (13-methyl-tetradecanoyl, iso-C15) + Diphosphate  (cytoplasm)
   Genes: HMPREF0682_RS00695
   MetaNetX MNXR80504

75. isohexadecanoyl-1-acylglycerol-3-phosphate O-acyltransferase, EC 2.3.1.51
   1-isohexadecanoyl-sn-glycerol 3-phosphate (14-methyl-pentadecanoyl, iso-C16) + fa6coa,Iso-C16:0 CoA Isohexadecanoyl-CoA → CoA + H+ + 1,2-diisohexadecanoyl-sn-glycerol 3-phosphate (14-methyl-pentadecanoyl, iso-C16)  (cytoplasm)
   Genes: HMPREF0682_RS08700 or HMPREF0682_RS13520 or HMPREF0682_RS02260
   MetaNetX MNXR28676

76. isohexadecanoyl-phosphatidate cytidylyltransferase, EC 2.7.7.41
   CTP + H+ + 1,2-diisohexadecanoyl-sn-glycerol 3-phosphate (14-methyl-pentadecanoyl, iso-C16) → CDP-1,2-diisohexadecanoylglycerol (14-methyl-pentadecanoyl, iso-C16) + Diphosphate  (cytoplasm)
   Genes: HMPREF0682_RS00695
   MetaNetX MNXR80506

77. anteisopentadecanoyl-1-acylglycerol-3-phosphate O-acyltransferase, EC 2.3.1.51
   1-anteisopentadecanoyl-sn-glycerol 3-phosphate (12-methyl-tetradecanoyl, anteiso-C15) + fa4coa,Anteiso-C15:0 CoA Anteisopentadecanoyl-CoA → CoA + H+ + 1,2-dianteisopentadecanoyl-sn-glycerol 3-phosphate (12-methyl-tetradecanoyl, anteiso-C15)  (cytoplasm)
   Genes: HMPREF0682_RS08700 or HMPREF0682_RS13520 or HMPREF0682_RS02260
   MetaNetX MNXR28675

78. anteisopentadecanoyl-phosphatidate cytidylyltransferase, EC 2.7.7.41
   CTP + H+ + 1,2-dianteisopentadecanoyl-sn-glycerol 3-phosphate (12-methyl-tetradecanoyl, anteiso-C15) → CDP-1,2-dianteisopentadecanoylglycerol (12-methyl-tetradecanoyl, anteiso-C15) + Diphosphate  (cytoplasm)
   Genes: HMPREF0682_RS00695
   MetaNetX MNXR80505

79. CDP-diacylglycerol synthetase (n-C12:0), EC 2.7.7.41
   CTP + H+ + 1,2-didodecanoyl-sn-glycerol 3-phosphate → CDP-1,2-didodecanoylglycerol + Diphosphate  (cytoplasm)
   Genes: HMPREF0682_RS00695
   MetaNetX MNXR68647

80. 1-tetradecanoyl-sn-glycerol 3-phosphate O-acyltransferase (n-C14:0), EC 2.3.1.51
   1-tetradecanoyl-sn-glycerol 3-phosphate + Myristoyl-ACP (n-C14:0ACP) → acyl carrier protein + 1,2-ditetradecanoyl-sn-glycerol 3-phosphate  (cytoplasm)
   Genes: HMPREF0682_RS02260 or HMPREF0682_RS13520 or HMPREF0682_RS08700
   MetaNetX MNXR81582

81. 1-tetradec-7-enoyl-sn-glycerol 3-phosphate O-acyltransferase (n-C14:1), EC 2.3.1.51
   1-tetradec-7-enoyl-sn-glycerol 3-phosphate + cis-tetradec-7-enoyl-[acyl-carrier protein] (n-C14:1) → acyl carrier protein + 1,2-ditetradec-7-enoyl-sn-glycerol 3-phosphate  (cytoplasm)
   Genes: HMPREF0682_RS02260 or HMPREF0682_RS08700 or HMPREF0682_RS13520
   MetaNetX MNXR68313

82. CDP-diacylglycerol synthetase (n-C14:1), EC 2.7.7.41
   CTP + H+ + 1,2-ditetradec-7-enoyl-sn-glycerol 3-phosphate → CDP-1,2-ditetradec-7-enoylglycerol + Diphosphate  (cytoplasm)
   Genes: HMPREF0682_RS00695
   MetaNetX MNXR68649

83. 1-hexadecanoyl-sn-glycerol 3-phosphate O-acyltransferase (n-C16:0), EC 2.3.1.51
   1-hexadecanoyl-sn-glycerol 3-phosphate + Palmitoyl-ACP (n-C16:0ACP) → acyl carrier protein + 1,2-dihexadecanoyl-sn-glycerol 3-phosphate  (cytoplasm)
   Genes: HMPREF0682_RS08700 or HMPREF0682_RS13520 or HMPREF0682_RS02260
   MetaNetX MNXR81583

84. 1-hexadec-7-enoyl-sn-glycerol 3-phosphate O-acyltransferase (n-C16:1), EC 2.3.1.51
   1-hexadec-9-enoyl-sn-glycerol 3-phosphate + cis-hexadec-9-enoyl-[acyl-carrier protein] (n-C16:1) → acyl carrier protein + 1,2-dihexadec-9-enoyl-sn-glycerol 3-phosphate  (cytoplasm)
   Genes: HMPREF0682_RS08700 or HMPREF0682_RS13520 or HMPREF0682_RS02260
   MetaNetX MNXR81585

85. CDP-diacylglycerol synthetase (n-C16:1), EC 2.7.7.41
   CTP + H+ + 1,2-dihexadec-9-enoyl-sn-glycerol 3-phosphate → CDP-1,2-dihexadec-9-enoylglycerol + Diphosphate  (cytoplasm)
   Genes: HMPREF0682_RS00695
   MetaNetX MNXR68652

86. 1-octadecanoyl-sn-glycerol 3-phosphate O-acyltransferase (n-C18:0), EC 2.3.1.51
   1-octadecanoyl-sn-glycerol 3-phosphate + Octadecanoyl-ACP (n-C18:0ACP) → acyl carrier protein + 1,2-dioctadecanoyl-sn-glycerol 3-phosphate  (cytoplasm)
   Genes: HMPREF0682_RS08700 or HMPREF0682_RS13520 or HMPREF0682_RS02260
   MetaNetX MNXR81586

87. 1-octadec-7-enoyl-sn-glycerol 3-phosphate O-acyltransferase (n-C18:1), EC 2.3.1.51
   1-octadec-11-enoyl-sn-glycerol 3-phosphate + cis-octadec-11-enoyl-[acyl-carrier protein] (n-C18:1) → acyl carrier protein + 1,2-dioctadec-11-enoyl-sn-glycerol 3-phosphate  (cytoplasm)
   Genes: HMPREF0682_RS13520 or HMPREF0682_RS08700 or HMPREF0682_RS02260
   MetaNetX MNXR81588

88. CDP-diacylglycerol synthetase (n-C18:1), EC 2.7.7.41
   CTP + H+ + 1,2-dioctadec-11-enoyl-sn-glycerol 3-phosphate → CDP-1,2-dioctadec-11-enoylglycerol + Diphosphate  (cytoplasm)
   Genes: HMPREF0682_RS00695
   MetaNetX MNXR68654

89. S-adenosylhomocysteine nucleosidase, EC 3.2.2.9
   S-Adenosyl-L-homocysteine + H2O → Adenine + S-Ribosyl-L-homocysteine  (cytoplasm)

90. diacylglycerol kinase (n-C18:0), EC 2.7.1.107
   1,2-Diacyl-sn-glycerol (dioctadecanoyl, n-C18:0) + ATP → ADP + H+ + 1,2-dioctadecanoyl-sn-glycerol 3-phosphate  (cytoplasm)
   MetaNetX MNXR94183

91. Glycerophosphodiester Phosphodiesterase (Glycerophosphocholine), EC 3.1.4.2, 3.1.4.46
   sn-Glycero-3-phosphocholine + H2O → Choline + Glycerol 3-phosphate + H+  (cytoplasm)
   Genes: HMPREF0682_RS08240 or HMPREF0682_RS00885
   Rhea 16064; KEGG R01030; MetaNetX MNXR100410

92. Lysophospholipase L1 (2-acylglycerophosphotidate, n-C12:0), EC 3.1.1.5
   1-acyl-sn-glycerol 3-phosphate(2-) + H2O → laurate + Glycerol 3-phosphate + H+  (cytoplasm)
   Genes: HMPREF0682_RS06005 or HMPREF0682_RS05530
   MetaNetX MNXR3269

93. Lysophospholipase L1 (2-acylglycerophosphotidate, n-C14:0), EC 3.1.1.5
   1-tetradecanoyl-sn-glycerol 3-phosphate + H2O → Glycerol 3-phosphate + H+ + tetradecanoate (n-C14:0)  (cytoplasm)
   Genes: HMPREF0682_RS06005 or HMPREF0682_RS05530
   MetaNetX MNXR3270

94. Lysophospholipase L1 (2-acylglycerophosphotidate, n-C14:1), EC 3.1.1.5
   1-tetradec-7-enoyl-sn-glycerol 3-phosphate + H2O → Glycerol 3-phosphate + H+ + tetradecenoate (n-C14:1)  (cytoplasm)
   Genes: HMPREF0682_RS06005 or HMPREF0682_RS05530
   MetaNetX MNXR69333

95. Lysophospholipase L1 (2-acylglycerophosphotidate, n-C16:0), EC 3.1.1.5
   1-hexadecanoyl-sn-glycerol 3-phosphate + H2O → Glycerol 3-phosphate + H+ + Hexadecanoate (n-C16:0)  (cytoplasm)
   Genes: HMPREF0682_RS05530 or HMPREF0682_RS06005
   MetaNetX MNXR69334

96. Lysophospholipase L1 (2-acylglycerophosphotidate, n-C16:1), EC 3.1.1.5
   1-hexadec-9-enoyl-sn-glycerol 3-phosphate + H2O → Glycerol 3-phosphate + H+ + Hexadecenoate (n-C16:1)  (cytoplasm)
   Genes: HMPREF0682_RS05530 or HMPREF0682_RS06005
   MetaNetX MNXR80380

97. Lysophospholipase L1 (2-acylglycerophosphotidate, n-C18:0), EC 3.1.1.5
   1-octadecanoyl-sn-glycerol 3-phosphate + H2O → Glycerol 3-phosphate + H+ + octadecanoate (n-C18:0)  (cytoplasm)
   Genes: HMPREF0682_RS05530 or HMPREF0682_RS06005
   MetaNetX MNXR69336

98. Lysophospholipase L1 (2-acylglycerophosphotidate, n-C18:1), EC 3.1.1.5
   1-octadec-11-enoyl-sn-glycerol 3-phosphate + H2O → Glycerol 3-phosphate + H+ + octadecenoate (n-C18:1)  (cytoplasm)
   Genes: HMPREF0682_RS05530 or HMPREF0682_RS06005
   MetaNetX MNXR69337

99. Lysophospholipase L1 (2-acylglycerophosphoethanolamine, n-C12:0), EC 3.1.1.5
   1-Acyl-sn-glycero-3-phosphoethanolamine (n-C12:0) + H2O → laurate + sn-Glycero-3-phosphoethanolamine + H+  (cytoplasm)
   Genes: HMPREF0682_RS06005 or HMPREF0682_RS05530
   MetaNetX MNXR94194

100. Glycerophosphodiester phosphodiesterase (Glycerophosphoethanolamine), EC 3.1.4.46
   sn-Glycero-3-phosphoethanolamine + H2O → Ethanolamine + Glycerol 3-phosphate + H+  (cytoplasm)
   Genes: HMPREF0682_RS00885 or HMPREF0682_RS08240
   MetaNetX MNXR2803

101. Lysophospholipase L1 (2-acylglycerophosphoethanolamine, n-C14:0), EC 3.1.1.5
   1-Acyl-sn-glycero-3-phosphoethanolamine (n-C14:0) + H2O → sn-Glycero-3-phosphoethanolamine + H+ + tetradecanoate (n-C14:0)  (cytoplasm)
   Genes: HMPREF0682_RS06005 or HMPREF0682_RS05530
   MetaNetX MNXR3277

102. Lysophospholipase L1 (2-acylglycerophosphoethanolamine, n-C14:1), EC 3.1.1.5
   1-Acyl-sn-glycero-3-phosphoethanolamine (n-C14:1) + H2O → sn-Glycero-3-phosphoethanolamine + H+ + tetradecenoate (n-C14:1)  (cytoplasm)
   Genes: HMPREF0682_RS06005 or HMPREF0682_RS05530
   MetaNetX MNXR94195

103. Lysophospholipase L1 (2-acylglycerophosphoethanolamine, n-C16:0), EC 3.1.1.5
   1-Acyl-sn-glycero-3-phosphoethanolamine (n-C16:0) + H2O → sn-Glycero-3-phosphoethanolamine + H+ + Hexadecanoate (n-C16:0)  (cytoplasm)
   Genes: HMPREF0682_RS05530 or HMPREF0682_RS06005
   MetaNetX MNXR3279

104. Lysophospholipase L1 (2-acylglycerophosphoethanolamine, n-C16:1), EC 3.1.1.5
   1-Acyl-sn-glycero-3-phosphoethanolamine (n-C16:1) + H2O → sn-Glycero-3-phosphoethanolamine + H+ + Hexadecenoate (n-C16:1)  (cytoplasm)
   Genes: HMPREF0682_RS05530 or HMPREF0682_RS06005
   MetaNetX MNXR94196

105. Lysophospholipase L1 (2-acylglycerophosphoethanolamine, n-C18:0), EC 3.1.1.5
   1-Acyl-sn-glycero-3-phosphoethanolamine (n-C18:0) + H2O → sn-Glycero-3-phosphoethanolamine + H+ + octadecanoate (n-C18:0)  (cytoplasm)
   Genes: HMPREF0682_RS05530 or HMPREF0682_RS06005
   MetaNetX MNXR80382

106. Lysophospholipase L1 (2-acylglycerophosphoethanolamine, n-C18:1), EC 3.1.1.5
   1-Acyl-sn-glycero-3-phosphoethanolamine (n-C18:1) + H2O → sn-Glycero-3-phosphoethanolamine + H+ + octadecenoate (n-C18:1)  (cytoplasm)
   Genes: HMPREF0682_RS06005 or HMPREF0682_RS05530
   MetaNetX MNXR80383

107. Lysophospholipase L1 (2-acylglycerophosphoglycerol, n-C12:0), EC 3.1.1.5
   1-Acyl-sn-glycero-3-phosphoglycerol (n-C12:0) + H2O → laurate + Glycerophosphoglycerol + H+  (cytoplasm)
   Genes: HMPREF0682_RS06005 or HMPREF0682_RS05530
   MetaNetX MNXR94197

108. Glycerophosphodiester phosphodiesterase (Glycerophosphoglycerol), EC 3.1.4.46
   Glycerophosphoglycerol + H2O → Glycerol 3-phosphate + Glycerol + H+  (cytoplasm)
   Genes: HMPREF0682_RS00885 or HMPREF0682_RS08240
   MetaNetX MNXR69183

109. Lysophospholipase L1 (2-acylglycerophosphoglycerol, n-C14:0), EC 3.1.1.5
   1-Acyl-sn-glycero-3-phosphoglycerol (n-C14:0) + H2O → Glycerophosphoglycerol + H+ + tetradecanoate (n-C14:0)  (cytoplasm)
   Genes: HMPREF0682_RS06005 or HMPREF0682_RS05530
   MetaNetX MNXR94198

110. Lysophospholipase L1 (2-acylglycerophosphoglycerol, n-C14:1), EC 3.1.1.5
   1-Acyl-sn-glycero-3-phosphoglycerol (n-C14:1) + H2O → Glycerophosphoglycerol + H+ + tetradecenoate (n-C14:1)  (cytoplasm)
   Genes: HMPREF0682_RS06005 or HMPREF0682_RS05530
   MetaNetX MNXR94199

111. Lysophospholipase L1 (2-acylglycerophosphoglycerol, n-C16:0), EC 3.1.1.5
   1-Acyl-sn-glycero-3-phosphoglycerol (n-C16:0) + H2O → Glycerophosphoglycerol + H+ + Hexadecanoate (n-C16:0)  (cytoplasm)
   Genes: HMPREF0682_RS05530 or HMPREF0682_RS06005
   MetaNetX MNXR94200

112. Lysophospholipase L1 (2-acylglycerophosphoglycerol, n-C16:1), EC 3.1.1.5
   1-Acyl-sn-glycero-3-phosphoglycerol (n-C16:1) + H2O → Glycerophosphoglycerol + H+ + Hexadecenoate (n-C16:1)  (cytoplasm)
   Genes: HMPREF0682_RS05530 or HMPREF0682_RS06005
   MetaNetX MNXR94201

113. Lysophospholipase L1 (2-acylglycerophosphoglycerol, n-C18:0), EC 3.1.1.5
   1-Acyl-sn-glycero-3-phosphoglycerol (n-C18:0) + H2O → Glycerophosphoglycerol + H+ + octadecanoate (n-C18:0)  (cytoplasm)
   Genes: HMPREF0682_RS05530 or HMPREF0682_RS06005
   MetaNetX MNXR94202

114. Lysophospholipase L1 (2-acylglycerophosphoglycerol, n-C18:1), EC 3.1.1.5
   1-Acyl-sn-glycero-3-phosphoglycerol (n-C18:1) + H2O → Glycerophosphoglycerol + H+ + octadecenoate (n-C18:1)  (cytoplasm)
   Genes: HMPREF0682_RS05530 or HMPREF0682_RS06005
   MetaNetX MNXR69346

115. Lysophospholipase L2 (2-acylglycerophosphotidate, n-C12:0), EC 3.1.1.5
   2-dodecanoyl-sn-glycerol 3-phosphate + H2O → laurate + Glycerol 3-phosphate + 2 H+  (cytoplasm)
   Genes: HMPREF0682_RS06005 or HMPREF0682_RS05530
   MetaNetX MNXR69347

116. Lysophospholipase L2 (2-acylglycerophosphotidate, n-C14:0), EC 3.1.1.5
   2-tetradecanoyl-sn-glycerol 3-phosphate + H2O → Glycerol 3-phosphate + 2 H+ + tetradecanoate (n-C14:0)  (cytoplasm)
   Genes: HMPREF0682_RS05530 or HMPREF0682_RS06005
   MetaNetX MNXR69348

117. Lysophospholipase L2 (2-acylglycerophosphotidate, n-C14:1), EC 3.1.1.5
   2-tetradec-7-enoyl-sn-glycerol 3-phosphate + H2O → Glycerol 3-phosphate + 2 H+ + tetradecenoate (n-C14:1)  (cytoplasm)
   Genes: HMPREF0682_RS05530 or HMPREF0682_RS06005
   MetaNetX MNXR69349

118. Lysophospholipase L2 (2-acylglycerophosphotidate, n-C16:0), EC 3.1.1.5
   2-hexadecanoyl-sn-glycerol 3-phosphate + H2O → Glycerol 3-phosphate + 2 H+ + Hexadecanoate (n-C16:0)  (cytoplasm)
   Genes: HMPREF0682_RS06005 or HMPREF0682_RS05530
   MetaNetX MNXR83224

119. Lysophospholipase L2 (2-acylglycerophosphotidate, n-C16:1), EC 3.1.1.5
   2-hexadec-9-enoyl-sn-glycerol 3-phosphate + H2O → Glycerol 3-phosphate + 2 H+ + Hexadecenoate (n-C16:1)  (cytoplasm)
   Genes: HMPREF0682_RS05530 or HMPREF0682_RS06005
   MetaNetX MNXR80385

120. Lysophospholipase L2 (2-acylglycerophosphotidate, n-C18:0), EC 3.1.1.5
   2-octadecanoyl-sn-glycerol 3-phosphate + H2O → Glycerol 3-phosphate + 2 H+ + octadecanoate (n-C18:0)  (cytoplasm)
   Genes: HMPREF0682_RS05530 or HMPREF0682_RS06005
   MetaNetX MNXR83225

121. Lysophospholipase L2 (2-acylglycerophosphotidate, n-C18:1), EC 3.1.1.5
   2-octadec-11-enoyl-sn-glycerol 3-phosphate + H2O → Glycerol 3-phosphate + 2 H+ + octadecenoate (n-C18:1)  (cytoplasm)
   Genes: HMPREF0682_RS06005 or HMPREF0682_RS05530
   MetaNetX MNXR69352

122. Lysophospholipase L2 (2-acylglycerophosphoethanolamine, n-C12:0), EC 3.1.1.5
   2-Acyl-sn-glycero-3-phosphoethanolamine (n-C12:0) + H2O → laurate + sn-Glycero-3-phosphoethanolamine + H+  (cytoplasm)
   Genes: HMPREF0682_RS05530 or HMPREF0682_RS06005
   MetaNetX MNXR94217

123. Lysophospholipase L2 (2-acylglycerophosphoethanolamine, n-C14:0), EC 3.1.1.5
   2-Acyl-sn-glycero-3-phosphoethanolamine (n-C14:0) + H2O → sn-Glycero-3-phosphoethanolamine + H+ + tetradecanoate (n-C14:0)  (cytoplasm)
   Genes: HMPREF0682_RS05530 or HMPREF0682_RS06005
   MetaNetX MNXR3312

124. Lysophospholipase L2 (2-acylglycerophosphoethanolamine, n-C14:1), EC 3.1.1.5
   2-Acyl-sn-glycero-3-phosphoethanolamine (n-C14:1) + H2O → sn-Glycero-3-phosphoethanolamine + H+ + tetradecenoate (n-C14:1)  (cytoplasm)
   Genes: HMPREF0682_RS05530 or HMPREF0682_RS06005
   MetaNetX MNXR94218

125. Lysophospholipase L2 (2-acylglycerophosphoethanolamine, n-C16:0), EC 3.1.1.5
   2-Acyl-sn-glycero-3-phosphoethanolamine (n-C16:0) + H2O → sn-Glycero-3-phosphoethanolamine + H+ + Hexadecanoate (n-C16:0)  (cytoplasm)
   Genes: HMPREF0682_RS05530 or HMPREF0682_RS06005
   MetaNetX MNXR69370

126. Lysophospholipase L2 (2-acylglycerophosphoethanolamine, n-C16:1), EC 3.1.1.5
   2-Acyl-sn-glycero-3-phosphoethanolamine (n-C16:1) + H2O → sn-Glycero-3-phosphoethanolamine + H+ + Hexadecenoate (n-C16:1)  (cytoplasm)
   Genes: HMPREF0682_RS05530 or HMPREF0682_RS06005
   MetaNetX MNXR94219

127. Lysophospholipase L2 (2-acylglycerophosphoethanolamine, n-C18:0), EC 3.1.1.5
   2-Acyl-sn-glycero-3-phosphoethanolamine (n-C18:0) + H2O → sn-Glycero-3-phosphoethanolamine + H+ + octadecanoate (n-C18:0)  (cytoplasm)
   Genes: HMPREF0682_RS06005 or HMPREF0682_RS05530
   MetaNetX MNXR69371

128. Lysophospholipase L2 (2-acylglycerophosphoethanolamine, n-C18:1), EC 3.1.1.5
   2-Acyl-sn-glycero-3-phosphoethanolamine (n-C18:1) + H2O → sn-Glycero-3-phosphoethanolamine + H+ + octadecenoate (n-C18:1)  (cytoplasm)
   Genes: HMPREF0682_RS06005 or HMPREF0682_RS05530
   MetaNetX MNXR94220

129. Lysophospholipase L2 (2-acylglycerophosphoglycerol, n-C12:0), EC 3.1.1.5
   2-Acyl-sn-glycero-3-phosphoglycerol (n-C12:0) + H2O → laurate + Glycerophosphoglycerol + H+  (cytoplasm)
   Genes: HMPREF0682_RS05530 or HMPREF0682_RS06005
   MetaNetX MNXR94221

130. Lysophospholipase L2 (2-acylglycerophosphoglycerol, n-C14:0), EC 3.1.1.5
   2-Acyl-sn-glycero-3-phosphoglycerol (n-C14:0) + H2O → Glycerophosphoglycerol + H+ + tetradecanoate (n-C14:0)  (cytoplasm)
   Genes: HMPREF0682_RS05530 or HMPREF0682_RS06005
   MetaNetX MNXR94222

131. Lysophospholipase L2 (2-acylglycerophosphoglycerol, n-C14:1), EC 3.1.1.5
   2-Acyl-sn-glycero-3-phosphoglycerol (n-C14:1) + H2O → Glycerophosphoglycerol + H+ + tetradecenoate (n-C14:1)  (cytoplasm)
   Genes: HMPREF0682_RS05530 or HMPREF0682_RS06005
   MetaNetX MNXR94223

132. Lysophospholipase L2 (2-acylglycerophosphoglycerol, n-C16:0), EC 3.1.1.5
   2-Acyl-sn-glycero-3-phosphoglycerol (n-C16:0) + H2O → Glycerophosphoglycerol + H+ + Hexadecanoate (n-C16:0)  (cytoplasm)
   Genes: HMPREF0682_RS06005 or HMPREF0682_RS05530
   MetaNetX MNXR94224

133. Lysophospholipase L2 (2-acylglycerophosphoglycerol, n-C16:1), EC 3.1.1.5
   2-Acyl-sn-glycero-3-phosphoglycerol (n-C16:1) + H2O → Glycerophosphoglycerol + H+ + Hexadecenoate (n-C16:1)  (cytoplasm)
   Genes: HMPREF0682_RS06005 or HMPREF0682_RS05530
   MetaNetX MNXR94225

134. Lysophospholipase L2 (2-acylglycerophosphoglycerol, n-C18:0), EC 3.1.1.5
   2-Acyl-sn-glycero-3-phosphoglycerol (n-C18:0) + H2O → Glycerophosphoglycerol + H+ + octadecanoate (n-C18:0)  (cytoplasm)
   Genes: HMPREF0682_RS06005 or HMPREF0682_RS05530
   MetaNetX MNXR94226

135. Lysophospholipase L2 (2-acylglycerophosphoglycerol, n-C18:1), EC 3.1.1.5
   2-Acyl-sn-glycero-3-phosphoglycerol (n-C18:1) + H2O → Glycerophosphoglycerol + H+ + octadecenoate (n-C18:1)  (cytoplasm)
   Genes: HMPREF0682_RS05530 or HMPREF0682_RS06005
   MetaNetX MNXR94227